# Cytoskeleton organisation > nuclear dynamics > nuclear movement > SUN-WIP cytoskeleton-nucleoskeleton-linker complex > outer nuclear envelope component WIP

Organism: Actinidia chinensis
Source: MapMan bin assignment (PLAZA 5.0)

Genes assigned to this bin (4):
Actinidia03677, Actinidia30350, Actinidia30351, Actinidia31529

Identifier: 20.4.2.1.2
Parent bin: Cytoskeleton organisation > nuclear dynamics > nuclear movement > SUN-WIP cytoskeleton-nucleoskeleton-linker complex
